Organism: Melghiribacillus thermohalophilus. Proteins placed by automatic annotation (unreviewed entries).

Sub-pathway: N(2)-acetyl-L-ornithine from L-glutamate
Step 1 of 4: amino-acid N-acetyltransferase (EC 2.3.1.1); glutamate N-acetyltransferase (EC 2.3.1.35). Genes: argJ (EDD68_10878, A0A4R3N0V4)
  L-glutamate + acetyl-CoA = N-acetyl-L-glutamate + CoA + H(+) [RHEA:24292]
  N(2)-acetyl-L-ornithine + L-glutamate = N-acetyl-L-glutamate + L-ornithine [RHEA:15349]
Step 2 of 4: acetylglutamate kinase (EC 2.7.2.8). Genes: argB (EDD68_10877, A0A4R3N2Y1)
  N-acetyl-L-glutamate + ATP = N-acetyl-L-glutamyl 5-phosphate + ADP [RHEA:14629]
Step 3 of 4: N-acetyl-gamma-glutamyl-phosphate reductase (EC 1.2.1.38). Genes: argC (EDD68_10879, A0A4R3N711)
  N-acetyl-L-glutamate 5-semialdehyde + phosphate + NADP(+) = N-acetyl-L-glutamyl 5-phosphate + NADPH + H(+) [RHEA:21588]
Step 4 of 4: acetylornithine transaminase (EC 2.6.1.11). Genes: argD (EDD68_10876, A0A4R3N3R6)
  N(2)-acetyl-L-ornithine + 2-oxoglutarate = N-acetyl-L-glutamate 5-semialdehyde + L-glutamate [RHEA:18049]

Sub-pathway: carbamoyl phosphate from bicarbonate
Step 1 of 1: carbamoyl-phosphate synthase (glutamine-hydrolyzing) (EC 6.3.5.5). Genes: carA (EDD68_101195, A0A4R3NHS8)
  hydrogencarbonate + L-glutamine + 2 ATP + H2O = carbamoyl phosphate + L-glutamate + 2 ADP + phosphate + 2 H(+) [RHEA:18633]
  L-glutamine + H2O = L-glutamate + NH4(+) [RHEA:15889]
Step 1 of 1: carbamoyl-phosphate synthase (glutamine-hydrolyzing) (EC 6.3.5.5); carbamoyl-phosphate synthase (ammonia) (EC 6.3.4.16). Genes: carB (EDD68_101194, A0A4V2V2X0)
  hydrogencarbonate + L-glutamine + 2 ATP + H2O = carbamoyl phosphate + L-glutamate + 2 ADP + phosphate + 2 H(+) [RHEA:18633]
  hydrogencarbonate + NH4(+) + 2 ATP = carbamoyl phosphate + 2 ADP + phosphate + 2 H(+) [RHEA:18029]

Sub-pathway: L-arginine from L-ornithine and carbamoyl phosphate
Step 2 of 3: argininosuccinate synthase (EC 6.3.4.5). Genes: argG (EDD68_10722, A0A4R3N2I5)
  L-citrulline + L-aspartate + ATP = 2-(N(omega)-L-arginino)succinate + AMP + diphosphate + H(+) [RHEA:10932]
Step 3 of 3: argininosuccinate lyase (EC 4.3.2.1). Genes: argH (EDD68_10723, A0A4R3N4X1), argH (EDD68_102186, A0A4R3NAH9)
  2-(N(omega)-L-arginino)succinate = fumarate + L-arginine [RHEA:24020]

Not placed at a step:
Other members. Genes: argR (EDD68_10830, A0A4R3N349)

Pathway: L-arginine biosynthesis (amino-acid biosynthesis) in Melghiribacillus thermohalophilus.
